Steroid degradation - Mycobacterium spongiae
KEGG pathway mspg00984
Organism: Mycobacterium spongiae (Prokaryotes > Bacteria > Actinomycetota > Mycobacterium)
Genes are placed on KEGG's reference pathway by orthology. The organism may not use every step.
Class: Metabolism > Xenobiotics biodegradation and metabolism

[Reactions]
* Cholesterol => Cholest-4-en-3-one. Cholesterol + Oxygen <=> Cholest-4-en-3-one + Hydrogen peroxide (R01459, EC 1.1.3.6). Catalysed by cholesterol oxidase: F6B93_02475, F6B93_04845.
* Cholest-4-en-3-one => Delta4-Dafachronic acid. Cholest-4-en-3-one + 6 Reduced ferredoxin + 6 H+ + 3 Oxygen <=> Delta4-Dafachronic acid + 6 Oxidized ferredoxin + 4 H2O (R11357, EC 1.14.15.29). Catalysed by cholest-4-en-3-one 26-monooxygenase: F6B93_00660, F6B93_11525, F6B93_12530, F6B93_15855, F6B93_20340, F6B93_20510.
* Androstenedione => Androsta-1,4-diene-3,17-dione. Androstenedione + Acceptor <=> Androsta-1,4-diene-3,17-dione + Reduced acceptor (R09884, EC 1.3.99.4). Catalysed by 3-oxosteroid 1-dehydrogenase: F6B93_20300.
* Androsta-1,4-diene-3,17-dione => 9alpha-Hydroxyandrosta-1,4-diene-3,17-dione. Androsta-1,4-diene-3,17-dione + 2 Reduced ferredoxin + 2 H+ + Oxygen <=> 9alpha-Hydroxyandrosta-1,4-diene-3,17-dione + 2 Oxidized ferredoxin + H2O (R09860, EC 1.14.15.30). Catalysed by 3-ketosteroid 9alpha-monooxygenase subunit A: F6B93_00890, F6B93_20245; 3-ketosteroid 9alpha-monooxygenase subunit B: F6B93_20500.
* 3-Hydroxy-9,10-secoandrosta-1,3,5(10)-triene-9,17-dione => 3,4-Dihydroxy-9,10-secoandrosta-1,3,5(10)-triene-9,17-dione. 3-Hydroxy-9,10-secoandrosta-1,3,5(10)-triene-9,17-dione + Reduced FMN + Oxygen <=> 3,4-Dihydroxy-9,10-secoandrosta-1,3,5(10)-triene-9,17-dione + FMN + H2O (R09819, EC 1.14.14.12). Catalysed by 3-hydroxy-9,10-secoandrosta-1,3,5(10)-triene-9,17-dione monooxygenase: F6B93_14245, F6B93_20495; 3-hydroxy-9,10-secoandrosta-1,3,5(10)-triene-9,17-dione monooxygenase reductase component: F6B93_20480.
* 3,4-Dihydroxy-9,10-secoandrosta-1,3,5(10)-triene-9,17-dione => 3-Hydroxy-5,9,17-trioxo-4,5:9,10-disecoandrosta-1(10),2-dien-4-oate. 3,4-Dihydroxy-9,10-secoandrosta-1,3,5(10)-triene-9,17-dione + Oxygen <=> 3-Hydroxy-5,9,17-trioxo-4,5:9,10-disecoandrosta-1(10),2-dien-4-oate (R04597, EC 1.13.11.25). Catalysed by 3,4-dihydroxy-9,10-secoandrosta-1,3,5(10)-triene-9,17-dione 4,5-dioxygenase: F6B93_20485.
* 3-Hydroxy-5,9,17-trioxo-4,5:9,10-disecoandrosta-1(10),2-dien-4-oate => 3-[(3aS,4S,7aS)-7a-Methyl-1,5-dioxo-octahydro-1H-inden-4-yl]propanoate. 3-Hydroxy-5,9,17-trioxo-4,5:9,10-disecoandrosta-1(10),2-dien-4-oate + H2O <=> 3-[(3aS,4S,7aS)-7a-Methyl-1,5-dioxo-octahydro-1H-inden-4-yl]propanoate + (2Z,4Z)-2-Hydroxyhexa-2,4-dienoate (R09883, EC 3.7.1.17). Catalysed by 4,5:9,10-diseco-3-hydroxy-5,9,17-trioxoandrosta-1(10),2-diene-4-oate hydrolase: F6B93_20490.
* 3-[(3aS,4S,7aS)-7a-Methyl-1,5-dioxo-octahydro-1H-inden-4-yl]propanoate => 3-[(3aS,4S,7aS)-7a-Methyl-1,5-dioxo-octahydro-1H-inden-4-yl]propanoyl-CoA. ATP + 3-[(3aS,4S,7aS)-7a-Methyl-1,5-dioxo-octahydro-1H-inden-4-yl]propanoate + CoA <=> AMP + Diphosphate + 3-[(3aS,4S,7aS)-7a-Methyl-1,5-dioxo-octahydro-1H-inden-4-yl]propanoyl-CoA (R10769, EC 6.2.1.41). Catalysed by HIP---CoA ligase: F6B93_20445.
* 3-[(3aS,4S,7aS)-7a-Methyl-1,5-dioxo-octahydro-1H-inden-4-yl]propanoyl-CoA <=> 3-[(3aS,4S,5R,7aS)-5-Hydroxy-7a-methyl-1-oxooctahydro-1H-inden-4-yl]propanoyl-CoA (R13475, EC 1.1.-.-). Catalysed by hydroxylacyl dehydrogenase: F6B93_20435.
* 3-[(3aS,4S,5R,7aS)-5-Hydroxy-7a-methyl-1-oxooctahydro-1H-inden-4-yl]propanoyl-CoA => (2E)-3-[(3aS,4S,5R,7aS)-5-Hydroxy-7a-methyl-1-oxooctahydro-1H-inden-4-yl]prop-2-enoyl-CoA. 3-[(3aS,4S,5R,7aS)-5-Hydroxy-7a-methyl-1-oxooctahydro-1H-inden-4-yl]propanoyl-CoA + Acceptor <=> (2E)-3-[(3aS,4S,5R,7aS)-5-Hydroxy-7a-methyl-1-oxooctahydro-1H-inden-4-yl]prop-2-enoyl-CoA + Reduced acceptor (R13476, EC 1.3.99.-). Catalysed by 5OH-HIP-CoA dehydrogenase: F6B93_20460; 5OH-HIP-CoA dehydrogenase: F6B93_20440.
* (2E)-3-[(3aS,4S,5R,7aS)-5-Hydroxy-7a-methyl-1-oxooctahydro-1H-inden-4-yl]prop-2-enoyl-CoA => 3-[(3aS,4S,5R,7aS)-5-Hydroxy-7a-methyl-1-oxooctahydro-1H-inden-4-yl]-3-hydroxypropanoyl-CoA. (2E)-3-[(3aS,4S,5R,7aS)-5-Hydroxy-7a-methyl-1-oxooctahydro-1H-inden-4-yl]prop-2-enoyl-CoA + H2O <=> 3-[(3aS,4S,5R,7aS)-5-Hydroxy-7a-methyl-1-oxooctahydro-1H-inden-4-yl]-3-hydroxypropanoyl-CoA (R13477, EC 4.2.1.-). Catalysed by enoyl-CoA hydratase: F6B93_01245.
* 3-[(3aS,4S,5R,7aS)-5-Hydroxy-7a-methyl-1-oxooctahydro-1H-inden-4-yl]-3-hydroxypropanoyl-CoA <=> 3-[(3aS,4S,5R,7aS)-5-Hydroxy-7a-methyl-1-oxooctahydro-1H-inden-4-yl]-3-oxopropanoyl-CoA (R13478). Catalysed by 3-hydroxyl acyl-CoA dehydrogenase: F6B93_20360.
* 3-[(3aS,4S,5R,7aS)-5-Hydroxy-7a-methyl-1-oxooctahydro-1H-inden-4-yl]-3-oxopropanoyl-CoA => Acetyl-CoA + (3aS,4S,5R,7aS)-5-Hydroxy-7a-methyl-1-oxooctahydro-1H-indene-4-carboxyl-CoA. 3-[(3aS,4S,5R,7aS)-5-Hydroxy-7a-methyl-1-oxooctahydro-1H-inden-4-yl]-3-oxopropanoyl-CoA + CoA <=> (3aS,4S,5R,7aS)-5-Hydroxy-7a-methyl-1-oxooctahydro-1H-indene-4-carboxyl-CoA + Acetyl-CoA (R13479, EC 2.3.1.16). Catalysed by acetyl-CoA acyltransferase: F6B93_00745, F6B93_07765, F6B93_19115, F6B93_20345, F6B93_20425.
* (3aS,4S,5R,7aS)-5-Hydroxy-7a-methyl-1-oxooctahydro-1H-indene-4-carboxyl-CoA <=> (7aS)-7a-Methyl-1,5-dioxo-2,3,5,6,7,7a-hexahydro-1H-indene-4-carboxyl-CoA (R13480). Catalysed by hydroxylacyl dehydrogenase: F6B93_20435; acyl-CoA dehydrogenase: F6B93_20385.
* (7aS)-7a-Methyl-1,5-dioxo-2,3,5,6,7,7a-hexahydro-1H-indene-4-carboxyl-CoA => (3R)-2-(2-carboxyethyl)-3-methyl-6-oxocyclohex-1-ene-1-carboxyl-CoA. (7aS)-7a-Methyl-1,5-dioxo-2,3,5,6,7,7a-hexahydro-1H-indene-4-carboxyl-CoA + H2O <=> (3R)-2-(2-carboxyethyl)-3-methyl-6-oxocyclohex-1-ene-1-carboxyl-CoA (R13481, EC 4.1.-.-). Catalysed by HIEC-CoA hydrolase: F6B93_20370.
* (3R)-2-(2-carboxyethyl)-3-methyl-6-oxocyclohex-1-ene-1-carboxyl-CoA => 9-Carboxy-6-methyl-3,7-dioxononanoyl-CoA. (3R)-2-(2-carboxyethyl)-3-methyl-6-oxocyclohex-1-ene-1-carboxyl-CoA + H2O <=> 9-Carboxy-6-methyl-3,7-dioxononanoyl-CoA (R13482, EC 4.1.-.-). Catalysed by COCHEA-CoA hydrolase alpha subunit: F6B93_20375; COCHEA-CoA hydrolase beta subunit: F6B93_20380.
* 9-Carboxy-6-methyl-3,7-dioxononanoyl-CoA => Acetyl-CoA + 7-Carboxy-4-methyl-5-oxoheptanoyl-CoA. 9-Carboxy-6-methyl-3,7-dioxononanoyl-CoA + CoA <=> 7-Carboxy-4-methyl-5-oxoheptanoyl-CoA + Acetyl-CoA (R13483, EC 2.3.1.16). Catalysed by acetyl-CoA acyltransferase: F6B93_00745, F6B93_07765, F6B93_19115, F6B93_20345, F6B93_20425.
* 7-Carboxy-4-methyl-5-oxoheptanoyl-CoA => (2E)-7-Carboxy-4-methyl-5-oxohept-2-enoyl-CoA. 7-Carboxy-4-methyl-5-oxoheptanoyl-CoA + Acceptor <=> (2E)-7-Carboxy-4-methyl-5-oxohept-2-enoyl-CoA + Reduced acceptor (R13484, EC 1.3.99.-). Catalysed by acyl-CoA dehydrogenase: F6B93_20450; acyl-CoA dehydrogenase: F6B93_20455.
* (2E)-7-Carboxy-4-methyl-5-oxohept-2-enoyl-CoA => 7-Carboxy-3-hydroxy-4-methyl-5-oxoheptanoyl-CoA. (2E)-7-Carboxy-4-methyl-5-oxohept-2-enoyl-CoA + H2O <=> 7-Carboxy-3-hydroxy-4-methyl-5-oxoheptanoyl-CoA (R13485, EC 4.2.1.-). Catalysed by enoyl-CoA hydratase: F6B93_20060.
* Delta4-Dafachronic acid => (25S)-3-Oxocholest-4-en-26-oyl-CoA. ATP + Delta4-Dafachronic acid + CoA <=> AMP + Diphosphate + (25S)-3-Oxocholest-4-en-26-oyl-CoA (R10770, EC 6.2.1.42). Catalysed by 3-oxocholest-4-en-26-oate---CoA ligase: F6B93_20195.
* (25S)-3-Oxocholest-4-en-26-oyl-CoA => 3-Oxocholest-4,24-dien-26-oyl-CoA. (25S)-3-Oxocholest-4-en-26-oyl-CoA + Acceptor <=> 3-Oxocholest-4,24-dien-26-oyl-CoA + Reduced acceptor (R13463, EC 1.3.99.-). Catalysed by 3-oxocholest-4-en-26-oyl-CoA dehydrogenase alpha subunit: F6B93_20165; 3-oxocholest-4-en-26-oyl-CoA dehydrogenase beta subunit: F6B93_20170.
* Cholest-4-en-3-one => (25R)-3-Oxocholest-4-en-26-oate. Cholest-4-en-3-one + 6 Reduced [2Fe-2S] ferredoxin + 3 Oxygen <=> (25R)-3-Oxocholest-4-en-26-oate + 6 Oxidized [2Fe-2S] ferredoxin + 4 H2O (R11361, EC 1.14.15.28). Catalysed by cholest-4-en-3-one 26-monooxygenase: F6B93_20205.
* (25R)-3-Oxocholest-4-en-26-oate => (25R)-3-Oxocholest-4-en-26-oyl-CoA. (25R)-3-Oxocholest-4-en-26-oate + ATP + CoA <=> (25R)-3-Oxocholest-4-en-26-oyl-CoA + AMP + Diphosphate (R13461, EC 6.2.1.42). Catalysed by 3-oxocholest-4-en-26-oate---CoA ligase: F6B93_20195.
* (25R)-3-Oxocholest-4-en-26-oyl-CoA <=> (25S)-3-Oxocholest-4-en-26-oyl-CoA (R13462, EC 5.1.99.4). Catalysed by alpha-methylacyl-CoA racemase: F6B93_17225, F6B93_18940.
* Cholesterol => Cholest-4-en-3-one. Cholesterol + NAD+ <=> Cholest-4-en-3-one + NADH + H+ (R09920, EC 1.1.1.145, 5.3.3.1). Catalysed by 3beta-hydroxy-Delta5-steroid dehydrogenase / steroid Delta-isomerase: F6B93_17425.
* 5alpha-Androstane-3,17-dione => Androstenedione. 5alpha-Androstane-3,17-dione + Acceptor <=> Androstenedione + Reduced acceptor (R01834, EC 1.3.99.5). Catalysed by 3-oxo-5alpha-steroid 4-dehydrogenase: F6B93_00910.
* 5-Androstene-3,17-dione <=> Androstenedione (R09955, EC 5.3.3.1). Catalysed by steroid Delta-isomerase: F6B93_19945, F6B93_20235.
* 3,24-Dioxocholest-4-en-26-oyl-CoA => Propanoyl-CoA + 3-Oxochol-4-en-24-oyl-CoA. 3,24-Dioxocholest-4-en-26-oyl-CoA + CoA <=> 3-Oxochol-4-en-24-oyl-CoA + Propanoyl-CoA (R13467, EC 2.3.1.16). Catalysed by acetyl-CoA acyltransferase: F6B93_00745, F6B93_07765, F6B93_19115, F6B93_20345, F6B93_20425.
* 3-Oxochol-4-en-24-oyl-CoA => 3-Oxochol-4,22-dien-24-oyl-CoA. 3-Oxochol-4-en-24-oyl-CoA + Acceptor <=> 3-Oxochol-4,22-dien-24-oyl-CoA + Reduced acceptor (R13468, EC 1.3.99.-). Catalysed by 3-oxochol-4-en-24-oyl-CoA dehydrogenase: F6B93_20525.
* 3-Oxochol-4,22-dien-24-oyl-CoA => (22S)-Hydroxy-3-oxochol-4-en-24-oyl-CoA. 3-Oxochol-4,22-dien-24-oyl-CoA + H2O <=> (22S)-Hydroxy-3-oxochol-4-en-24-oyl-CoA (R13469). Catalysed by 3-oxochol-4,22-dien-24-oyl-CoA hydratase (S-form): F6B93_20305.
* (22S)-Hydroxy-3-oxochol-4-en-24-oyl-CoA => 3,22-Dioxochol-4-en-24-oyl-CoA. (22S)-Hydroxy-3-oxochol-4-en-24-oyl-CoA + NAD+ <=> 3,22-Dioxochol-4-en-24-oyl-CoA + NADH + H+ (R13470, EC 1.1.1.-). Catalysed by (22S)-hydroxy-3-oxochol-4-en-24-oyl-CoA dehydrogenase: F6B93_20155.
* 3,22-Dioxochol-4-en-24-oyl-CoA => Acetyl-CoA + 3-Oxopregnene-20-carboxyl-CoA. 3,22-Dioxochol-4-en-24-oyl-CoA + CoA <=> 3-Oxopregnene-20-carboxyl-CoA + Acetyl-CoA (R13471, EC 2.3.1.16). Catalysed by acetyl-CoA acyltransferase: F6B93_00745, F6B93_07765, F6B93_19115, F6B93_20345, F6B93_20425.
* 3-Oxopregnene-20-carboxyl-CoA => 3-Oxo-4,17-pregnadiene-20-carboxyl-CoA. 3-Oxopregnene-20-carboxyl-CoA + Acceptor <=> 3-Oxo-4,17-pregnadiene-20-carboxyl-CoA + Reduced acceptor (R13472). Catalysed by 3-oxo-4-pregnene-20-carboxyl-CoA dehydrogenase alpha subunit: F6B93_20335; 3-oxo-4-pregnene-20-carboxyl-CoA dehydrogenase beta subunit: F6B93_20330.
* 3-Oxo-4,17-pregnadiene-20-carboxyl-CoA => 17-Hydroxy-3-oxo-4-pregnene-20-carboxyl-CoA. 3-Oxo-4,17-pregnadiene-20-carboxyl-CoA + H2O <=> 17-Hydroxy-3-oxo-4-pregnene-20-carboxyl-CoA (R13473, EC 4.2.1.-). Catalysed by 3-oxo-4,17-pregnadiene-20-carboxyl-CoA hydratase alpha subunit: F6B93_20325; 3-oxo-4,17-pregnadiene-20-carboxyl-CoA hydratase beta subunit: F6B93_20320.
* 17-Hydroxy-3-oxo-4-pregnene-20-carboxyl-CoA => Propanoyl-CoA + Androstenedione. 17-Hydroxy-3-oxo-4-pregnene-20-carboxyl-CoA <=> Androstenedione + Propanoyl-CoA (R13474, EC 4.1.3.-). Catalysed by 17-hydroxy-3-oxo-4-pregnene-20-carboxyl-CoA lyase: F6B93_20315.
